Biotin biosynthesis in Daejeonella lutea

Class: Cofactor biosynthesis. Proteins placed by automatic annotation (unreviewed entries).

Sub-pathway: 7,8-diaminononanoate from 8-amino-7-oxononanoate (SAM route)
Step 1 of 1: adenosylmethionine--8-amino-7-oxononanoate transaminase (EC 2.6.1.62). Genes: bioA (SAMN05661099_1301, A0A1T5B539)
  (8S)-8-amino-7-oxononanoate + S-adenosyl-L-methionine = S-adenosyl-4-methylsulfanyl-2-oxobutanoate + (7R,8S)-7,8-diammoniononanoate [RHEA:16861]

Sub-pathway: biotin from 7,8-diaminononanoate
Step 1 of 2: dethiobiotin synthase (EC 6.3.3.3). Genes: bioD (SAMN05661099_1267, A0A1T5B4A0)
  (7R,8S)-7,8-diammoniononanoate + CO2 + ATP = (4R,5S)-dethiobiotin + ADP + phosphate + 3 H(+) [RHEA:15805]
Step 2 of 2: biotin synthase (EC 2.8.1.6). Genes: bioB (SAMN05661099_0713, A0A1T5AH68)
  (4R,5S)-dethiobiotin + (sulfur carrier)-SH + 2 reduced [2Fe-2S]-[ferredoxin] + 2 S-adenosyl-L-methionine = (sulfur carrier)-H + biotin + 2 5'-deoxyadenosine + 2 L-methionine + 2 oxidized [2Fe-2S]-[ferredoxin] [RHEA:22060]
